Malonyl-CoA biosynthesis in Nonomuraea wenchangensis

Class: Lipid metabolism. Proteins placed by automatic annotation (unreviewed entries).

Sub-pathway: malonyl-CoA from acetyl-CoA
Step 1 of 1: acetyl-CoA carboxytransferase (EC 2.1.3.15). Genes: accD (SAMN05421811_101821, A0A1I0ALB5)
  N(6)-carboxybiotinyl-L-lysyl-[protein] + acetyl-CoA = N(6)-biotinyl-L-lysyl-[protein] + malonyl-CoA [RHEA:54728]
